XMP biosynthesis via de novo pathway in Pandoraea captiosa

Class: Purine metabolism. Proteins placed by automatic annotation (unreviewed entries).

Sub-pathway: XMP from IMP
Step 1 of 1: IMP dehydrogenase (EC 1.1.1.205). Genes: guaB (PCA31118_03923, A0A5E5ADE5)
  IMP + NAD(+) + H2O = XMP + NADH + H(+) [RHEA:11708]
